# Cobalamin transport and metabolism - Falco cherrug (Saker falcon)
KEGG pathway fch04980
Organism: Falco cherrug (Saker falcon) (Eukaryotes > Animals > Birds > Falconiformes)
Genes are placed on KEGG's reference pathway by orthology. The organism may not use every step.
Class: Organismal Systems > Digestive system

## Interactions and regulation (reference wiring, genes placed by orthology)
* MMAB activates Cob(II)alamin by binding.
* Cobamide coenzyme activates MMUT.
* Cobamide coenzyme binds MMAA.
* MMAA binds MMUT.
* CBLIF binds Cyanocobalamin/Methylcobalamin/Cobamide coenzyme.
* TCN2 binds Cyanocobalamin/Methylcobalamin/Cobamide coenzyme.
* TCN2 dissociates from Cyanocobalamin/Methylcobalamin/Cobamide coenzyme.
* Hydroxocobalamin/Cyanocobalamin/Methylcobalamin activates MMACHC by binding.
* Cob(II)alamin binds MMADHC.
* Cob(II)alamin activates MMADHC by binding.
* MMADHC changes state to Cob(II)alamin.
* [Methionine synthase]-cob(II)alamin activates MTRR by binding.

## Genes
* CBLIF (102054567): cobalamin binding intrinsic factor [K14615]
* TCN2 (102055843): LOW QUALITY PROTEIN: transcobalamin-2 [K14619]
* LMBRD1 (102048688): probable lysosomal cobalamin transporter isoform X1 [K14617]
* ABCD4 (102046555): ATP-binding cassette sub-family D member 4 isoform X3 [K05678; EC 7.6.2.8]
* MMACHC (102058033): methylmalonic aciduria and homocystinuria type C protein [K14618; EC 1.16.1.6, 2.5.1.151]
* MMADHC (102057040): methylmalonic aciduria and homocystinuria type D protein, mitochondrial [K26006]
* MMAB (102057371): corrinoid adenosyltransferase [K00798; EC 2.5.1.17]
* MMAA (102059241): methylmalonic aciduria type A protein, mitochondrial [K07588; EC 3.6.5.-]
* MMUT (102052441): methylmalonyl-CoA mutase, mitochondrial [K01847; EC 5.4.99.2]
* MTRR (102047448): methionine synthase reductase isoform X2 [K00597; EC 1.16.1.8]
* MTR (102053804): methionine synthase isoform X1 [K00548; EC 2.1.1.13]
* ZNF143 (102046325): zinc finger protein 143 isoform X1 [K20828]
* ZNF76 (102055739): zinc finger protein 76 [K20828]
* PRDX1 (102058204): peroxiredoxin-1 [K13279; EC 1.11.1.24]
